# Histidine metabolism - Dehalobacter sp. CF
KEGG pathway dec00340
Organism: Dehalobacter sp. CF (Prokaryotes > Bacteria > Clostridia > Dehalobacter)
Projected from a reference pathway through KEGG orthologs, so not all of it need apply to this organism.
Class: Metabolism > Amino acid metabolism

[Histidine biosynthesis, PRPP => histidine (module M00026, complete in this genome)]
1) 5-Phospho-alpha-D-ribose 1-diphosphate <=> 1-(5-Phospho-D-ribosyl)-ATP. 1-(5-Phospho-D-ribosyl)-ATP + Diphosphate <=> ATP + 5-Phospho-alpha-D-ribose 1-diphosphate (R01071, EC 2.4.2.17). Catalysed by ATP phosphoribosyltransferase: DCF50_p1430; ATP phosphoribosyltransferase regulatory subunit: DCF50_p1431.
2) 1-(5-Phospho-D-ribosyl)-ATP => Phosphoribosyl-AMP. 1-(5-Phospho-D-ribosyl)-ATP + H2O <=> Phosphoribosyl-AMP + Diphosphate (R04035, EC 3.6.1.31). Catalysed by phosphoribosyl-AMP cyclohydrolase / phosphoribosyl-ATP pyrophosphohydrolase: DCF50_p1424.
3) Phosphoribosyl-AMP => 5-(5-Phospho-D-ribosylaminoformimino)-1-(5-phosphoribosyl)-imidazole-4-carboxamide. Phosphoribosyl-AMP + H2O <=> 5-(5-Phospho-D-ribosylaminoformimino)-1-(5-phosphoribosyl)-imidazole-4-carboxamide (R04037, EC 3.5.4.19). Catalysed by phosphoribosyl-AMP cyclohydrolase / phosphoribosyl-ATP pyrophosphohydrolase: DCF50_p1424.
4) 5-(5-Phospho-D-ribosylaminoformimino)-1-(5-phosphoribosyl)-imidazole-4-carboxamide <=> N-(5'-Phospho-D-1'-ribulosylformimino)-5-amino-1-(5''-phospho-D-ribosyl)-4-imidazolecarboxamide (R04640, EC 5.3.1.16). Catalysed by phosphoribosylformimino-5-aminoimidazole carboxamide ribotide isomerase: DCF50_p1426.
5) N-(5'-Phospho-D-1'-ribulosylformimino)-5-amino-1-(5''-phospho-D-ribosyl)-4-imidazolecarboxamide => D-erythro-1-(Imidazol-4-yl)glycerol 3-phosphate. N-(5'-Phospho-D-1'-ribulosylformimino)-5-amino-1-(5''-phospho-D-ribosyl)-4-imidazolecarboxamide + L-Glutamine <=> D-erythro-1-(Imidazol-4-yl)glycerol 3-phosphate + 1-(5'-Phosphoribosyl)-5-amino-4-imidazolecarboxamide + L-Glutamate (R04558, EC 4.3.2.10). Catalysed by imidazole glycerol-phosphate synthase subunit HisF: DCF50_p1425; imidazole glycerol-phosphate synthase subunit HisH: DCF50_p1427.
6) D-erythro-1-(Imidazol-4-yl)glycerol 3-phosphate => 3-(Imidazol-4-yl)-2-oxopropyl phosphate. D-erythro-1-(Imidazol-4-yl)glycerol 3-phosphate <=> 3-(Imidazol-4-yl)-2-oxopropyl phosphate + H2O (R03457, EC 4.2.1.19). Catalysed by imidazoleglycerol-phosphate dehydratase: DCF50_p1428.
7) 3-(Imidazol-4-yl)-2-oxopropyl phosphate <=> L-Histidinol phosphate. L-Histidinol phosphate + 2-Oxoglutarate <=> 3-(Imidazol-4-yl)-2-oxopropyl phosphate + L-Glutamate (R03243, EC 2.6.1.9). Catalysed by histidinol-phosphate aminotransferase: DCF50_p1433.
8) L-Histidinol phosphate => L-Histidinol. L-Histidinol phosphate + H2O <=> L-Histidinol + Orthophosphate (R03013, EC 3.1.3.15). Catalysed by histidinol-phosphatase (PHP family): DCF50_p1506.
9) L-Histidinol => L-Histidinal. L-Histidinol + NAD+ <=> L-Histidinal + NADH + H+ (R03012, EC 1.1.1.23). Catalysed by histidinol dehydrogenase: DCF50_p1429.
10) L-Histidinal => L-Histidine. L-Histidinal + H2O + NAD+ <=> L-Histidine + NADH + H+ (R01163, EC 1.1.1.23). Catalysed by histidinol dehydrogenase: DCF50_p1429.

[Further reactions]
* Imidazole-4-acetaldehyde => Imidazole-4-acetate. Imidazole-4-acetaldehyde + NAD+ + H2O <=> Imidazole-4-acetate + NADH + H+ (R04065, EC 1.2.1.3). Catalysed by aldehyde dehydrogenase (NAD+): DCF50_p2406.

[Modules complete in this genome]
* Histidine biosynthesis, PRPP => histidine (M00026)
